One subsystem of EMBL GEMs Archangium gephyra DSM 2261, a genome-scale metabolic model of Archangium gephyra DSM 2261: 3 reactions and 1 gene.
The model file names no subsystems; reactions are grouped by the subsystem or pathway that their identifiers have in BiGG, VMH, KEGG or MetaCyc, so a group may be only a fragment of its pathway.

- FMN + H+ + Nicotinamide adenine dinucleotide phosphate - reduced => Nicotinamide adenine dinucleotide phosphate + Flavin mononucleotide reduced in the cytosol. FMN reductase  NADPH dependent, no gene assigned.
- 2 H+ [cytosol] + 0.5 O2 [cytosol] + Menaquinol 7 [cytosol] => H2O [cytosol] + 2 H+ [extracellular space] + Menaquinone 7 [cytosol]. Menaquinol oxidase  71 protons, no gene assigned.
- H+ + Nicotinamide adenine dinucleotide - reduced + Menaquinone 7 => Nicotinamide adenine dinucleotide + Menaquinol 7 in the cytosol. NADH dehydrogenase  Menaquinone 7  no proton, encoded by WP_047855890.1.

Subsystem: Membrane bioenergetics